UDP-N-acetyl-alpha-D-glucosamine biosynthesis in Chlorogloeopsis fritschii PCC 6912

Class: Nucleotide-sugar biosynthesis. Proteins placed by automatic annotation (unreviewed entries).

Sub-pathway: UDP-N-acetyl-alpha-D-glucosamine from N-acetyl-alpha-D-glucosamine 1-phosphate
Step 1 of 1: UDP-N-acetylglucosamine diphosphorylase (EC 2.7.7.23); glucosamine-1-phosphate N-acetyltransferase (EC 2.3.1.157). Genes: glmU (PCC6912_29540, A0A3S0XUG0)
  N-acetyl-alpha-D-glucosamine 1-phosphate + UTP + H(+) = UDP-N-acetyl-alpha-D-glucosamine + diphosphate [RHEA:13509]
  alpha-D-glucosamine 1-phosphate + acetyl-CoA = N-acetyl-alpha-D-glucosamine 1-phosphate + CoA + H(+) [RHEA:13725]
